L-tryptophan biosynthesis in Aeromonas cavernicola

Class: Amino-acid biosynthesis. Proteins placed by automatic annotation (unreviewed entries).

Sub-pathway: L-tryptophan from chorismate
Step 1 of 5: anthranilate synthase (EC 4.1.3.27). Genes: CUC53_17045 (A0A2H9U0Y4)
  chorismate + L-glutamine = anthranilate + pyruvate + L-glutamate + H(+) [RHEA:21732]
Step 4 of 5: indole-3-glycerol-phosphate synthase (EC 4.1.1.48); phosphoribosylanthranilate isomerase (EC 5.3.1.24). Genes: CUC53_18545 (A0A2H9TZZ4)
  1-(2-carboxyphenylamino)-1-deoxy-D-ribulose 5-phosphate + H(+) = (1S,2R)-1-C-(indol-3-yl)glycerol 3-phosphate + CO2 + H2O [RHEA:23476]
  N-(5-phospho-beta-D-ribosyl)anthranilate = 1-(2-carboxyphenylamino)-1-deoxy-D-ribulose 5-phosphate [RHEA:21540]
Step 5 of 5: tryptophan synthase (EC 4.2.1.20). Genes: trpA (CUC53_02905, A0A2H9U886), trpB (CUC53_02910, A0A2H9U8D2)
  (1S,2R)-1-C-(indol-3-yl)glycerol 3-phosphate + L-serine = D-glyceraldehyde 3-phosphate + L-tryptophan + H2O [RHEA:10532]

Not placed at a step:
Other members. Genes: CUC53_02915 (A0A2H9U8A1)
